Multi-process regulation > Rop-GTPase regulatory system > RopGEF guanine nucleotide exchange factor activities > exchange factor (DHR2)
Davidia involucrata, MapMan bin assignment (PLAZA 5.0)

Identifier: 27.4.3.2
Parent bin: Multi-process regulation > Rop-GTPase regulatory system > RopGEF guanine nucleotide exchange factor activities

Genes assigned to this bin (2):
- Dinv25490
- Dinv42441
